Organism: Tropicimonas sediminicola. Proteins placed by automatic annotation (unreviewed entries).

Sub-pathway: GMP from XMP (L-Gln route)
Step 1 of 1: GMP synthase (glutamine-hydrolyzing) (EC 6.3.5.2). Genes: guaA (SAMN05421757_10257, A0A239EAR4)
  XMP + L-glutamine + ATP + H2O = GMP + L-glutamate + AMP + diphosphate + 2 H(+) [RHEA:11680]

Pathway: GMP biosynthesis (purine metabolism) in Tropicimonas sediminicola.
